# Pyrimidine metabolism - Dipodomys spectabilis (banner-tailed kangaroo rat)
KEGG pathway dsp00240
Organism: Dipodomys spectabilis (banner-tailed kangaroo rat) (Eukaryotes > Animals > Mammals > Rodents)
Derived from the reference map by orthology, which does not show that the pathway is active here.
Class: Metabolism > Nucleotide metabolism

[Pyrimidine degradation, uracil => beta-alanine, thymine => 3-aminoisobutanoate (module M00046, complete in this genome)]
1. Uracil <=> 5,6-Dihydrouracil. 5,6-Dihydrouracil + NADP+ <=> Uracil + NADPH + H+ (R00978, EC 1.3.1.2). Catalysed by dihydropyrimidine dehydrogenase (NADP+): Dpyd (122106473).
2. 5,6-Dihydrouracil <=> 3-Ureidopropionate. 5,6-Dihydrouracil + H2O <=> 3-Ureidopropionate (R02269, EC 3.5.2.2). Catalysed by dihydropyrimidinase: Dpys (122102462).
3. 3-Ureidopropionate => beta-Alanine. 3-Ureidopropionate + H2O <=> beta-Alanine + CO2 + Ammonia (R00905, EC 3.5.1.6). Catalysed by beta-ureidopropionase: Upb1 (122095934).
4. New starting compound: Thymine <=> (R)-5,6-Dihydrothymine. (R)-5,6-Dihydrothymine + NADP+ <=> Thymine + NADPH + H+ (R01415, EC 1.3.1.2). Catalysed by dihydropyrimidine dehydrogenase (NADP+): Dpyd.
5. (R)-5,6-Dihydrothymine <=> (R)-3-Ureidoisobutyrate. (R)-5,6-Dihydrothymine + H2O <=> (R)-3-Ureidoisobutyrate (R03055, EC 3.5.2.2). Catalysed by dihydropyrimidinase: Dpys.
6. (R)-3-Ureidoisobutyrate => (R)-3-Amino-2-methylpropanoate. (R)-3-Ureidoisobutyrate + H2O <=> (R)-3-Amino-2-methylpropanoate + CO2 + Ammonia (R04666, EC 3.5.1.6). Catalysed by beta-ureidopropionase: Upb1.

[Pyrimidine deoxyribonucleotide biosynthesis, UDP => dTTP (module M00938, complete in this genome)]
1. UDP => dUDP. dUDP + Thioredoxin disulfide + H2O <=> Thioredoxin + UDP (R02018, EC 1.17.4.1). Catalysed by ribonucleoside-diphosphate reductase subunit M1: Rrm1 (122115134); ribonucleoside-diphosphate reductase subunit M2: Rrm2b (122102316), Rrm2 (122108782).
2. dUDP <=> dUTP. ATP + dUDP <=> ADP + dUTP (R02331, EC 2.7.4.6). Catalysed by nucleoside-diphosphate kinase: Nme6 (122095679), 122103199, Nme1 (122103200), Nme7 (122103691), Nme3 (122123774); adenylate/nucleoside-diphosphate kinase: Ak9 (122119480).
3. dUTP => dUMP. dUTP + H2O <=> dUMP + Diphosphate (R02100, EC 3.6.1.23). Catalysed by dUTP diphosphatase: 122096441, Dut (122114700), 122117268, 122127246.
4. dUMP => dTMP. dUMP + 5,10-Methylenetetrahydrofolate <=> Dihydrofolate + dTMP (R02101, EC 2.1.1.45). Catalysed by thymidylate synthase: Tyms (122104398).
5. dTMP => dTDP. ATP + dTMP <=> ADP + dTDP (R02094, EC 2.7.4.9). Catalysed by dTMP kinase: Dtymk (122125106).
6. dTDP <=> dTTP. ATP + dTDP <=> ADP + dTTP (R02093, EC 2.7.4.6). Catalysed by nucleoside-diphosphate kinase: Nme6, 122103199, Nme1, Nme7, Nme3; adenylate/nucleoside-diphosphate kinase: Ak9.

[Pyrimidine ribonucleotide biosynthesis, UMP => UDP/UTP,CDP/CTP (module M00052, complete in this genome)]
1. UMP <=> UDP. ATP + UMP <=> ADP + UDP (R00158, EC 2.7.4.14). Catalysed by UMP-CMP kinase: Cmpk1 (122105223); UMP-CMP kinase 2, mitochondrial: Cmpk2 (122108833).
2. UDP <=> UTP. ATP + UDP <=> ADP + UTP (R00156, EC 2.7.4.6). Catalysed by nucleoside-diphosphate kinase: Nme6, 122103199, Nme1, Nme7, Nme3; adenylate/nucleoside-diphosphate kinase: Ak9.
3. UTP => CTP. ATP + UTP + Ammonia <=> ADP + Orthophosphate + CTP (R00571, EC 6.3.4.2). Catalysed by CTP synthase: Ctps2 (122108512), Ctps1 (122109583). Alternatively: ATP + UTP + L-Glutamine + H2O <=> ADP + Orthophosphate + CTP + L-Glutamate (R00573, EC 6.3.4.2). Catalysed by CTP synthase: Ctps2, Ctps1.
4. CTP <=> CDP. ATP + CDP <=> ADP + CTP (R00570, EC 2.7.4.6). Catalysed by nucleoside-diphosphate kinase: Nme6, 122103199, Nme1, Nme7, Nme3; adenylate/nucleoside-diphosphate kinase: Ak9.

[Deoxyribonucleotide biosynthesis, ADP/GDP/CDP/UDP => dATP/dGTP/dCTP/dUTP (module M00053, complete in this genome)]
1. ADP => dADP. dADP + Thioredoxin disulfide + H2O <=> Thioredoxin + ADP (R02017, EC 1.17.4.1). Catalysed by ribonucleoside-diphosphate reductase subunit M1: Rrm1; ribonucleoside-diphosphate reductase subunit M2: Rrm2b, Rrm2.
2. dADP => dATP. ATP + dADP <=> ADP + dATP (R01137, EC 2.7.4.6). Catalysed by nucleoside-diphosphate kinase: Nme6, 122103199, Nme1, Nme7, Nme3; adenylate/nucleoside-diphosphate kinase: Ak9.
3. New starting compound: GDP => dGDP. dGDP + Thioredoxin disulfide + H2O <=> GDP + Thioredoxin (R02019, EC 1.17.4.1). Catalysed by ribonucleoside-diphosphate reductase subunit M1: Rrm1; ribonucleoside-diphosphate reductase subunit M2: Rrm2b, Rrm2.
4. dGDP => dGTP. ATP + dGDP <=> ADP + dGTP (R01857, EC 2.7.4.6). Catalysed by nucleoside-diphosphate kinase: Nme6, 122103199, Nme1, Nme7, Nme3; adenylate/nucleoside-diphosphate kinase: Ak9.
5. New starting compound: CDP => dCDP. dCDP + Thioredoxin disulfide + H2O <=> Thioredoxin + CDP (R02024, EC 1.17.4.1). Catalysed by ribonucleoside-diphosphate reductase subunit M1: Rrm1; ribonucleoside-diphosphate reductase subunit M2: Rrm2b, Rrm2.
6. dCDP <=> dCTP. ATP + dCDP <=> ADP + dCTP (R02326, EC 2.7.4.6). Catalysed by nucleoside-diphosphate kinase: Nme6, 122103199, Nme1, Nme7, Nme3; adenylate/nucleoside-diphosphate kinase: Ak9.
7. New starting compound: UDP => dUDP. Reaction R02018 (Rrm1, Rrm2b, Rrm2), as in step 1 of module M00938.
8. dUDP <=> dUTP. Reaction R02331 (Nme6, 122103199, Nme1, Nme7, Nme3, Ak9), as in step 2 of module M00938.

[De novo pyrimidine biosynthesis, glutamine (+ PRPP) => UMP (module M00051, partly present)]
1. L-Glutamine => Carbamoyl phosphate. 2 ATP + L-Glutamine + HCO3- + H2O <=> 2 ADP + Orthophosphate + L-Glutamate + Carbamoyl phosphate (R00575, EC 6.3.5.5). Catalysed by carbamoyl-phosphate synthase / aspartate carbamoyltransferase / dihydroorotase: Cad (122122523).
2. Carbamoyl phosphate => N-Carbamoyl-L-aspartate. Carbamoyl phosphate + L-Aspartate <=> Orthophosphate + N-Carbamoyl-L-aspartate (R01397, EC 2.1.3.2). Catalysed by carbamoyl-phosphate synthase / aspartate carbamoyltransferase / dihydroorotase: Cad.
3. N-Carbamoyl-L-aspartate <=> (S)-Dihydroorotate. (S)-Dihydroorotate + H2O <=> N-Carbamoyl-L-aspartate (R01993, EC 3.5.2.3). Catalysed by carbamoyl-phosphate synthase / aspartate carbamoyltransferase / dihydroorotase: Cad.
4. (S)-Dihydroorotate <=> Orotate. (S)-Dihydroorotate + Quinone <=> Orotate + Hydroquinone (R01868, EC 1.3.5.2). Catalysed by dihydroorotate dehydrogenase: Dhodh (122126266).
5. Orotate + 5-Phospho-alpha-D-ribose 1-diphosphate <=> Orotidine 5'-phosphate. Orotidine 5'-phosphate + Diphosphate <=> Orotate + 5-Phospho-alpha-D-ribose 1-diphosphate (R01870, EC 2.4.2.10). Catalysed by uridine monophosphate synthetase: Umps (122098671).
6. Orotidine 5'-phosphate => UMP. Orotidine 5'-phosphate <=> UMP + CO2 (R00965, EC 4.1.1.23). Catalysed by uridine monophosphate synthetase: Umps.

[Further reactions]
* UMP => Uridine. UMP + H2O <=> Uridine + Orthophosphate (R00963, EC 3.1.3.5). Catalysed by 5'-nucleotidase: Nt5dc4 (122100600), Nt5m (122103312), Nt5c1b (122108823), Nt5c1a (122109006), Nt5c2 (122115793), 122117370, Nt5c (122128386); 5'-nucleotidase: Nt5e (122107777).
* Uridine => UMP. ATP + Uridine <=> ADP + UMP (R00964, EC 2.7.1.48). Catalysed by uridine kinase: Uckl1 (122101829), Uck2 (122106078), Uck1 (122108900).
* Uridine => UMP. UTP + Uridine <=> UDP + UMP (R00967). Catalysed by uridine kinase: Uckl1, Uck2, Uck1.
* Uridine => UMP. GTP + Uridine <=> GDP + UMP (R00968, EC 2.7.1.48). Catalysed by uridine kinase: Uckl1, Uck2, Uck1.
* Uridine => UMP. ITP + Uridine <=> IDP + UMP (R00970). Catalysed by uridine kinase: Uckl1, Uck2, Uck1.
* Uridine <=> Uracil. Uridine + Orthophosphate <=> Uracil + alpha-D-Ribose 1-phosphate (R01876, EC 2.4.2.3). Catalysed by uridine phosphorylase: Upp2 (122110810), 122120758, Upp1 (122120777), 122120849, 122120893.
* Uridine => UMP. dGTP + Uridine <=> dGDP + UMP (R01880). Catalysed by uridine kinase: Uckl1, Uck2, Uck1.
* Uridine => UMP. dTTP + Uridine <=> dTDP + UMP (R02097). Catalysed by uridine kinase: Uckl1, Uck2, Uck1.
* Uridine => UMP. dCTP + Uridine <=> dCDP + UMP (R02327). Catalysed by uridine kinase: Uckl1, Uck2, Uck1.
* Uridine => UMP. dUTP + Uridine <=> dUDP + UMP (R02332). Catalysed by uridine kinase: Uckl1, Uck2, Uck1.
* UDP => UMP. UDP + H2O <=> UMP + Orthophosphate (R00155, EC 3.6.1.5, 3.6.1.6). Catalysed by apyrase: Entpd8 (122102137), Entpd1 (122115847), Entpd3 (122124881); ectonucleoside triphosphate diphosphohydrolase 5/6: Entpd6 (122096133), 122106476, Entpd5 (122118655), 122121801; soluble calcium-activated nucleotidase 1: Cant1 (122096592); ectonucleoside triphosphate diphosphohydrolase 4: Entpd4 (122123491).
* dUMP => dUDP. ATP + dUMP <=> ADP + dUDP (R02098, EC 2.7.4.9). Catalysed by dTMP kinase: Dtymk.
* dUMP => Deoxyuridine. dUMP + H2O <=> Deoxyuridine + Orthophosphate (R02102, EC 3.1.3.5, 3.1.3.89). Catalysed by 5'-nucleotidase: Nt5dc4, Nt5m, Nt5c1b, Nt5c1a, Nt5c2, 122117370, Nt5c; 5'-deoxynucleotidase: Hddc2 (122124013); 5'-nucleotidase: Nt5e.
* Deoxyuridine => dUMP. ATP + Deoxyuridine <=> ADP + dUMP (R02099, EC 2.7.1.21). Catalysed by thymidine kinase: Tk1 (122096587), Tk2 (122126250).
* Deoxyuridine <=> Uracil. Deoxyuridine + Orthophosphate <=> Uracil + 2-Deoxy-D-ribose 1-phosphate (R02484, EC 2.4.2.3, 2.4.2.4). Catalysed by uridine phosphorylase: Upp2, 122120758, Upp1, 122120849, 122120893; thymidine phosphorylase: Tymp (122123562).
* dTMP => Thymidine. dTMP + H2O <=> Thymidine + Orthophosphate (R01569, EC 3.1.3.5, 3.1.3.89). Catalysed by 5'-nucleotidase: Nt5dc4, Nt5m, Nt5c1b, Nt5c1a, Nt5c2, 122117370, Nt5c; 5'-deoxynucleotidase: Hddc2; 5'-nucleotidase: Nt5e.
* Thymidine => dTMP. ATP + Thymidine <=> ADP + dTMP (R01567, EC 2.7.1.21). Catalysed by thymidine kinase: Tk1, Tk2.
* Thymidine <=> Thymine + 2-Deoxy-D-ribose 1-phosphate. Thymidine + Orthophosphate <=> Thymine + 2-Deoxy-D-ribose 1-phosphate (R01570, EC 2.4.2.4). Catalysed by thymidine phosphorylase: Tymp.
* dTDP => dTMP. dTDP + H2O <=> dTMP + Orthophosphate (R02092, EC 3.6.1.5). Catalysed by apyrase: Entpd8, Entpd1, Entpd3.
* dTTP => dTDP. dTTP + H2O <=> dTDP + Orthophosphate (R02095, EC 3.6.1.5). Catalysed by apyrase: Entpd8, Entpd1, Entpd3.
* dTTP => dTMP. dTTP + H2O <=> dTMP + Diphosphate (R11323, EC 3.6.1.9). Catalysed by ectonucleotide pyrophosphatase/phosphodiesterase family member 1/3: Enpp1 (122099531), Enpp3 (122109384).
* UTP => UDP. UTP + H2O <=> UDP + Orthophosphate (R00159, EC 3.6.1.5). Catalysed by apyrase: Entpd8, Entpd1, Entpd3.
* UTP => UMP. UTP + H2O <=> UMP + Diphosphate (R00662, EC 3.6.1.9). Catalysed by ectonucleotide pyrophosphatase/phosphodiesterase family member 1/3: Enpp1, Enpp3.
* CTP => CMP. CTP + H2O <=> CMP + Diphosphate (R00515, EC 3.6.1.9). Catalysed by ectonucleotide pyrophosphatase/phosphodiesterase family member 1/3: Enpp1, Enpp3.
* Cytidine => CMP. ATP + Cytidine <=> ADP + CMP (R00513, EC 2.7.1.48). Catalysed by uridine kinase: Uckl1, Uck2, Uck1.
* CMP => Cytidine. CMP + H2O <=> Cytidine + Orthophosphate (R00511, EC 3.1.3.5, 3.1.3.91). Catalysed by 5'-nucleotidase: Nt5dc4, Nt5m, Nt5c1b, Nt5c1a, Nt5c2, 122117370, Nt5c; 5'-nucleotidase: Nt5e; 7-methylguanosine nucleotidase: Nt5c3b (122103198), Nt5c3a (122120739).
* Cytidine => CMP. UTP + Cytidine <=> UDP + CMP (R00516). Catalysed by uridine kinase: Uckl1, Uck2, Uck1.
* CMP <=> CDP. ATP + CMP <=> ADP + CDP (R00512, EC 2.7.4.14). Catalysed by UMP-CMP kinase: Cmpk1; UMP-CMP kinase 2, mitochondrial: Cmpk2.
* CDP => CMP. CDP + H2O <=> CMP + Orthophosphate (R00514, EC 3.6.1.5). Catalysed by apyrase: Entpd8, Entpd1, Entpd3.
* dCTP => dCMP. dCTP + H2O <=> dCMP + Diphosphate (R01668, EC 3.6.1.12). Catalysed by dCTP diphosphatase: Dctpp1 (122096260).
* dCMP => dUMP. dCMP + H2O <=> dUMP + Ammonia (R01663, EC 3.5.4.12). Catalysed by dCMP deaminase: Dctd (122127473).
* dCMP => Deoxycytidine. dCMP + H2O <=> Deoxycytidine + Orthophosphate (R01664, EC 3.1.3.5, 3.1.3.89). Catalysed by 5'-nucleotidase: Nt5dc4, Nt5m, Nt5c1b, Nt5c1a, Nt5c2, 122117370, Nt5c; 5'-deoxynucleotidase: Hddc2; 5'-nucleotidase: Nt5e.
* Deoxycytidine => dCMP. ATP + Deoxycytidine <=> ADP + dCMP (R01666, EC 2.7.1.74). Catalysed by deoxycitidine/deoxyadenosine/deoxyguanosine kinase: Dck (122106714), 122123501.
* dCMP <=> dCDP. ATP + dCMP <=> ADP + dCDP (R01665, EC 2.7.4.14). Catalysed by UMP-CMP kinase: Cmpk1; UMP-CMP kinase 2, mitochondrial: Cmpk2.
* 2'-Deoxy-5-hydroxymethylcytidine-5'-diphosphate => 2'-Deoxy-5-hydroxymethylcytidine-5'-triphosphate. 2'-Deoxy-5-hydroxymethylcytidine-5'-diphosphate + ATP <=> 2'-Deoxy-5-hydroxymethylcytidine-5'-triphosphate + ADP (R00139, EC 2.7.4.6). Catalysed by nucleoside-diphosphate kinase: Nme6, 122103199, Nme1, Nme7, Nme3.
* Deoxycytidine => Deoxyuridine. Deoxycytidine + H2O <=> Deoxyuridine + Ammonia (R02485, EC 3.5.4.5). Catalysed by cytidine deaminase: Cda (122115220).
* Cytidine => CMP. GTP + Cytidine <=> GDP + CMP (R00517, EC 2.7.1.48). Catalysed by uridine kinase: Uckl1, Uck2, Uck1.
* Cytidine => CMP. dATP + Cytidine <=> dADP + CMP (R01548). Catalysed by uridine kinase: Uckl1, Uck2, Uck1.
* Cytidine => Uridine. Cytidine + H2O <=> Uridine + Ammonia (R01878, EC 3.5.4.5). Catalysed by cytidine deaminase: Cda.
* Cytidine => CMP. dGTP + Cytidine <=> dGDP + CMP (R02091). Catalysed by uridine kinase: Uckl1, Uck2, Uck1.
* Cytidine => CMP. dCTP + Cytidine <=> dCDP + CMP (R02371). Catalysed by uridine kinase: Uckl1, Uck2, Uck1.
* Cytidine => CMP. dUTP + Cytidine <=> dUDP + CMP (R02372). Catalysed by uridine kinase: Uckl1, Uck2, Uck1.
* CTP => CDP. CTP + H2O <=> CDP + Orthophosphate (R00569, EC 3.6.1.5). Catalysed by apyrase: Entpd8, Entpd1, Entpd3.
* P1,P4-Bis(5'-uridyl) tetraphosphate => UTP. P1,P4-Bis(5'-uridyl) tetraphosphate + H2O <=> UTP + UMP (R00969, EC 3.6.1.17). Catalysed by bis(5'-nucleosidyl)-tetraphosphatase: Nudt2 (122122490).

[Modules complete in this genome]
* Pyrimidine degradation, uracil => beta-alanine, thymine => 3-aminoisobutanoate (M00046)
* Pyrimidine ribonucleotide biosynthesis, UMP => UDP/UTP,CDP/CTP (M00052)
* Deoxyribonucleotide biosynthesis, ADP/GDP/CDP/UDP => dATP/dGTP/dCTP/dUTP (M00053)
* Pyrimidine deoxyribonucleotide biosynthesis, UDP => dTTP (M00938)
